Pathway: Fatty acid biosynthesis - Aliarcobacter cibarius
KEGG pathway acib00061
Organism: Aliarcobacter cibarius (Prokaryotes > Bacteria > Campylobacterota > Aliarcobacter)
Derived from the reference map by orthology, which does not show that the pathway is active here.
Class: Metabolism > Lipid metabolism

## Fatty acid biosynthesis, elongation (module M00083, complete in this genome)
1. Acetyl-[acyl-carrier protein] + Malonyl-[acyl-carrier protein] => Acetoacetyl-[acp]. Acetyl-[acyl-carrier protein] + Malonyl-[acyl-carrier protein] <=> Acetoacetyl-[acp] + CO2 + Acyl-carrier protein (R04355, EC 2.3.1.179). Catalysed by 3-oxoacyl-[acyl-carrier-protein] synthase II: fabF (ACBT_0486).
2. Acetoacetyl-[acp] <=> (3R)-3-Hydroxybutanoyl-[acyl-carrier protein]. (3R)-3-Hydroxybutanoyl-[acyl-carrier protein] + NADP+ <=> Acetoacetyl-[acp] + NADPH + H+ (R04533, EC 1.1.1.100). Catalysed by 3-oxoacyl-[acyl-carrier protein] reductase: fabG (ACBT_0488).
3. (3R)-3-Hydroxybutanoyl-[acyl-carrier protein] <=> But-2-enoyl-[acyl-carrier protein]. (3R)-3-Hydroxybutanoyl-[acyl-carrier protein] <=> But-2-enoyl-[acyl-carrier protein] + H2O (R04428, EC 4.2.1.59). Catalysed by 3-hydroxyacyl-[acyl-carrier-protein] dehydratase: fabZ (ACBT_0375).
4. But-2-enoyl-[acyl-carrier protein] <=> Butyryl-[acp]. Butyryl-[acp] + NAD+ <=> But-2-enoyl-[acyl-carrier protein] + NADH + H+ (R04429, EC 1.3.1.9). Catalysed by enoyl-[acyl-carrier protein] reductase I: fabI (ACBT_0442). Alternatively: Butyryl-[acp] + NADP+ <=> But-2-enoyl-[acyl-carrier protein] + NADPH + H+ (R04430, EC 1.3.1.10). Catalysed by enoyl-[acyl-carrier protein] reductase I: fabI.
5. Butyryl-[acp] + Malonyl-[acyl-carrier protein] => 3-Oxohexanoyl-[acp]. Butyryl-[acp] + Malonyl-[acyl-carrier protein] <=> 3-Oxohexanoyl-[acp] + CO2 + Acyl-carrier protein (R04952, EC 2.3.1.179). Catalysed by 3-oxoacyl-[acyl-carrier-protein] synthase II: fabF.
6. 3-Oxohexanoyl-[acp] <=> (3R)-3-Hydroxyhexanoyl-[acyl-carrier protein]. (3R)-3-Hydroxyhexanoyl-[acyl-carrier protein] + NADP+ <=> 3-Oxohexanoyl-[acp] + NADPH + H+ (R04953, EC 1.1.1.100). Catalysed by 3-oxoacyl-[acyl-carrier protein] reductase: fabG.
7. (3R)-3-Hydroxyhexanoyl-[acyl-carrier protein] <=> trans-Hex-2-enoyl-[acp]. (3R)-3-Hydroxyhexanoyl-[acyl-carrier protein] <=> trans-Hex-2-enoyl-[acp] + H2O (R04954, EC 4.2.1.59). Catalysed by 3-hydroxyacyl-[acyl-carrier-protein] dehydratase: fabZ.
8. trans-Hex-2-enoyl-[acp] <=> Hexanoyl-[acp]. Hexanoyl-[acp] + NAD+ <=> trans-Hex-2-enoyl-[acp] + NADH + H+ (R04955, EC 1.3.1.9). Catalysed by enoyl-[acyl-carrier protein] reductase I: fabI. Alternatively: Hexanoyl-[acp] + NADP+ <=> trans-Hex-2-enoyl-[acp] + NADPH + H+ (R04956, EC 1.3.1.10). Catalysed by enoyl-[acyl-carrier protein] reductase I: fabI.
9. Hexanoyl-[acp] + Malonyl-[acyl-carrier protein] => 3-Oxooctanoyl-[acp]. Hexanoyl-[acp] + Malonyl-[acyl-carrier protein] <=> 3-Oxooctanoyl-[acp] + CO2 + Acyl-carrier protein (R04957, EC 2.3.1.179). Catalysed by 3-oxoacyl-[acyl-carrier-protein] synthase II: fabF.
10. 3-Oxooctanoyl-[acp] <=> (3R)-3-Hydroxyoctanoyl-[acyl-carrier protein]. (3R)-3-Hydroxyoctanoyl-[acyl-carrier protein] + NADP+ <=> 3-Oxooctanoyl-[acp] + NADPH + H+ (R04536, EC 1.1.1.100). Catalysed by 3-oxoacyl-[acyl-carrier protein] reductase: fabG.
11. (3R)-3-Hydroxyoctanoyl-[acyl-carrier protein] <=> trans-Oct-2-enoyl-[acp]. (3R)-3-Hydroxyoctanoyl-[acyl-carrier protein] <=> trans-Oct-2-enoyl-[acp] + H2O (R04537, EC 4.2.1.59). Catalysed by 3-hydroxyacyl-[acyl-carrier-protein] dehydratase: fabZ.
12. trans-Oct-2-enoyl-[acp] <=> Octanoyl-[acp]. Octanoyl-[acp] + NAD+ <=> trans-Oct-2-enoyl-[acp] + NADH + H+ (R04958, EC 1.3.1.9). Catalysed by enoyl-[acyl-carrier protein] reductase I: fabI. Alternatively: Octanoyl-[acp] + NADP+ <=> trans-Oct-2-enoyl-[acp] + NADPH + H+ (R04959, EC 1.3.1.10). Catalysed by enoyl-[acyl-carrier protein] reductase I: fabI.
13. Octanoyl-[acp] + Malonyl-[acyl-carrier protein] => 3-Oxodecanoyl-[acp]. Octanoyl-[acp] + Malonyl-[acyl-carrier protein] <=> 3-Oxodecanoyl-[acp] + CO2 + Acyl-carrier protein (R04960, EC 2.3.1.179). Catalysed by 3-oxoacyl-[acyl-carrier-protein] synthase II: fabF.
14. 3-Oxodecanoyl-[acp] <=> (3R)-3-Hydroxydecanoyl-[acyl-carrier protein]. (3R)-3-Hydroxydecanoyl-[acyl-carrier protein] + NADP+ <=> 3-Oxodecanoyl-[acp] + NADPH (R04534, EC 1.1.1.100). Catalysed by 3-oxoacyl-[acyl-carrier protein] reductase: fabG.
15. (3R)-3-Hydroxydecanoyl-[acyl-carrier protein] <=> trans-Dec-2-enoyl-[acp]. (3R)-3-Hydroxydecanoyl-[acyl-carrier protein] <=> trans-Dec-2-enoyl-[acp] + H2O (R04535, EC 4.2.1.59). Catalysed by 3-hydroxyacyl-[acyl-carrier-protein] dehydratase: fabZ.
16. trans-Dec-2-enoyl-[acp] <=> Decanoyl-[acp]. Decanoyl-[acp] + NAD+ <=> trans-Dec-2-enoyl-[acp] + NADH + H+ (R04961, EC 1.3.1.9). Catalysed by enoyl-[acyl-carrier protein] reductase I: fabI. Alternatively: Decanoyl-[acp] + NADP+ <=> trans-Dec-2-enoyl-[acp] + NADPH + H+ (R04962, EC 1.3.1.10). Catalysed by enoyl-[acyl-carrier protein] reductase I: fabI.
17. Decanoyl-[acp] + Malonyl-[acyl-carrier protein] => 3-Oxododecanoyl-[acp]. Decanoyl-[acp] + Malonyl-[acyl-carrier protein] <=> 3-Oxododecanoyl-[acp] + CO2 + Acyl-carrier protein (R04963, EC 2.3.1.179). Catalysed by 3-oxoacyl-[acyl-carrier-protein] synthase II: fabF.
18. 3-Oxododecanoyl-[acp] <=> (3R)-3-Hydroxydodecanoyl-[acyl-carrier protein]. (3R)-3-Hydroxydodecanoyl-[acyl-carrier protein] + NADP+ <=> 3-Oxododecanoyl-[acp] + NADPH + H+ (R04964, EC 1.1.1.100). Catalysed by 3-oxoacyl-[acyl-carrier protein] reductase: fabG.
19. (3R)-3-Hydroxydodecanoyl-[acyl-carrier protein] <=> trans-Dodec-2-enoyl-[acp]. (3R)-3-Hydroxydodecanoyl-[acyl-carrier protein] <=> trans-Dodec-2-enoyl-[acp] + H2O (R04965, EC 4.2.1.59). Catalysed by 3-hydroxyacyl-[acyl-carrier-protein] dehydratase: fabZ.
20. trans-Dodec-2-enoyl-[acp] <=> Dodecanoyl-[acyl-carrier protein]. Dodecanoyl-[acyl-carrier protein] + NAD+ <=> trans-Dodec-2-enoyl-[acp] + NADH + H+ (R04724, EC 1.3.1.9). Catalysed by enoyl-[acyl-carrier protein] reductase I: fabI. Alternatively: Dodecanoyl-[acyl-carrier protein] + NADP+ <=> trans-Dodec-2-enoyl-[acp] + NADPH + H+ (R04725, EC 1.3.1.10). Catalysed by enoyl-[acyl-carrier protein] reductase I: fabI.
21. Dodecanoyl-[acyl-carrier protein] + Malonyl-[acyl-carrier protein] => 3-Oxotetradecanoyl-[acp]. Dodecanoyl-[acyl-carrier protein] + Malonyl-[acyl-carrier protein] <=> 3-Oxotetradecanoyl-[acp] + CO2 + Acyl-carrier protein (R04726, EC 2.3.1.179). Catalysed by 3-oxoacyl-[acyl-carrier-protein] synthase II: fabF.
22. 3-Oxotetradecanoyl-[acp] <=> (3R)-3-Hydroxytetradecanoyl-[acyl-carrier protein]. (3R)-3-Hydroxytetradecanoyl-[acyl-carrier protein] + NADP+ <=> 3-Oxotetradecanoyl-[acp] + NADPH + H+ (R04566, EC 1.1.1.100). Catalysed by 3-oxoacyl-[acyl-carrier protein] reductase: fabG.
23. (3R)-3-Hydroxytetradecanoyl-[acyl-carrier protein] <=> trans-Tetradec-2-enoyl-[acp]. (3R)-3-Hydroxytetradecanoyl-[acyl-carrier protein] <=> trans-Tetradec-2-enoyl-[acp] + H2O (R04568, EC 4.2.1.59). Catalysed by 3-hydroxyacyl-[acyl-carrier-protein] dehydratase: fabZ.
24. trans-Tetradec-2-enoyl-[acp] <=> Tetradecanoyl-[acp]. Tetradecanoyl-[acp] + NAD+ <=> trans-Tetradec-2-enoyl-[acp] + NADH + H+ (R04966, EC 1.3.1.9). Catalysed by enoyl-[acyl-carrier protein] reductase I: fabI. Alternatively: Tetradecanoyl-[acp] + NADP+ <=> trans-Tetradec-2-enoyl-[acp] + NADPH + H+ (R04967, EC 1.3.1.10). Catalysed by enoyl-[acyl-carrier protein] reductase I: fabI.
25. Tetradecanoyl-[acp] + Malonyl-[acyl-carrier protein] => 3-Oxohexadecanoyl-[acp]. Tetradecanoyl-[acp] + Malonyl-[acyl-carrier protein] <=> 3-Oxohexadecanoyl-[acp] + CO2 + Acyl-carrier protein (R04968, EC 2.3.1.179). Catalysed by 3-oxoacyl-[acyl-carrier-protein] synthase II: fabF.
26. 3-Oxohexadecanoyl-[acp] <=> (3R)-3-Hydroxypalmitoyl-[acyl-carrier protein]. (3R)-3-Hydroxypalmitoyl-[acyl-carrier protein] + NADP+ <=> 3-Oxohexadecanoyl-[acp] + NADPH + H+ (R04543, EC 1.1.1.100). Catalysed by 3-oxoacyl-[acyl-carrier protein] reductase: fabG.
27. (3R)-3-Hydroxypalmitoyl-[acyl-carrier protein] <=> trans-Hexadec-2-enoyl-[acp]. (3R)-3-Hydroxypalmitoyl-[acyl-carrier protein] <=> trans-Hexadec-2-enoyl-[acp] + H2O (R04544, EC 4.2.1.59). Catalysed by 3-hydroxyacyl-[acyl-carrier-protein] dehydratase: fabZ.
28. trans-Hexadec-2-enoyl-[acp] <=> Hexadecanoyl-[acp]. Hexadecanoyl-[acp] + NAD+ <=> trans-Hexadec-2-enoyl-[acp] + NADH + H+ (R04969, EC 1.3.1.9). Catalysed by enoyl-[acyl-carrier protein] reductase I: fabI. Alternatively: Hexadecanoyl-[acp] + NADP+ <=> trans-Hexadec-2-enoyl-[acp] + NADPH + H+ (R04970, EC 1.3.1.10). Catalysed by enoyl-[acyl-carrier protein] reductase I: fabI.

## Fatty acid biosynthesis, initiation (module M00082, complete in this genome)
1. Acetyl-CoA <=> Malonyl-CoA. ATP + Acetyl-CoA + HCO3- <=> ADP + Orthophosphate + Malonyl-CoA (R00742, EC 6.4.1.2). Catalysed by acetyl-CoA carboxylase, biotin carboxylase subunit: accC (ACBT_2284); acetyl-CoA carboxylase carboxyl transferase subunit alpha: accA (ACBT_0485); acetyl-CoA carboxylase carboxyl transferase subunit beta: accD (ACBT_0772); acetyl-CoA carboxylase biotin carboxyl carrier protein: accB (ACBT_2285).
2. Malonyl-CoA => Malonyl-[acyl-carrier protein]. Malonyl-CoA + Acyl-carrier protein <=> CoA + Malonyl-[acyl-carrier protein] (R01626, EC 2.3.1.39). Catalysed by [acyl-carrier-protein] S-malonyltransferase: fabD (ACBT_1728).
3. From the substrate of step 1: Acetyl-CoA => Acetyl-[acyl-carrier protein]. Reaction R01624. No gene is listed for this step.
4. Acetyl-[acyl-carrier protein] + Malonyl-[acyl-carrier protein] => Acetoacetyl-[acp]. Reaction R04355 (fabF), as in step 1 of module M00083.
Alternative to steps 3-4: Acetyl-CoA + Malonyl-[acyl-carrier protein] => Acetoacetyl-[acp]. Acetyl-CoA + Malonyl-[acyl-carrier protein] <=> Acetoacetyl-[acp] + CoA + CO2 (R10707, EC 2.3.1.180). Catalysed by 3-oxoacyl-[acyl-carrier-protein] synthase III: fabH (ACBT_1934).

## Further reactions
Acyl-[acyl-carrier protein] + Malonyl-[acyl-carrier protein] => 3-Oxoacyl-[acyl-carrier protein]. Acyl-[acyl-carrier protein] + Malonyl-[acyl-carrier protein] <=> 3-Oxoacyl-[acyl-carrier protein] + CO2 + Acyl-carrier protein (R02768, EC 2.3.1.179). Catalysed by 3-oxoacyl-[acyl-carrier-protein] synthase II: fabF.
3-Oxoacyl-[acyl-carrier protein] <=> (3R)-3-Hydroxyacyl-[acyl-carrier protein]. (3R)-3-Hydroxyacyl-[acyl-carrier protein] + NADP+ <=> 3-Oxoacyl-[acyl-carrier protein] + NADPH + H+ (R02767, EC 1.1.1.100). Catalysed by 3-oxoacyl-[acyl-carrier protein] reductase: fabG.
(3R)-3-Hydroxyacyl-[acyl-carrier protein] <=> trans-2,3-Dehydroacyl-[acyl-carrier protein]. (3R)-3-Hydroxyacyl-[acyl-carrier protein] <=> trans-2,3-Dehydroacyl-[acyl-carrier protein] + H2O (R10208, EC 4.2.1.59). Catalysed by 3-hydroxyacyl-[acyl-carrier-protein] dehydratase: fabZ.
trans-2,3-Dehydroacyl-[acyl-carrier protein] <=> Acyl-[acyl-carrier protein]. Acyl-[acyl-carrier protein] + NAD+ <=> trans-2,3-Dehydroacyl-[acyl-carrier protein] + NADH + H+ (R01403, EC 1.3.1.9). Catalysed by enoyl-[acyl-carrier protein] reductase I: fabI.
trans-2,3-Dehydroacyl-[acyl-carrier protein] <=> Acyl-[acyl-carrier protein]. Acyl-[acyl-carrier protein] + NADP+ <=> trans-2,3-Dehydroacyl-[acyl-carrier protein] + NADPH + H+ (R01404, EC 1.3.1.10). Catalysed by enoyl-[acyl-carrier protein] reductase I: fabI.
Hexadecanoyl-[acp] + Malonyl-[acyl-carrier protein] => 3-Oxostearoyl-[acp]. Hexadecanoyl-[acp] + Malonyl-[acyl-carrier protein] <=> 3-Oxostearoyl-[acp] + Acyl-carrier protein + CO2 (R07762, EC 2.3.1.179). Catalysed by 3-oxoacyl-[acyl-carrier-protein] synthase II: fabF.
3-Oxostearoyl-[acp] <=> (3R)-3-Hydroxyoctadecanoyl-[acyl-carrier protein]. 3-Oxostearoyl-[acp] + NADPH + H+ <=> (3R)-3-Hydroxyoctadecanoyl-[acyl-carrier protein] + NADP+ (R07763, EC 1.1.1.100). Catalysed by 3-oxoacyl-[acyl-carrier protein] reductase: fabG.
(3R)-3-Hydroxyoctadecanoyl-[acyl-carrier protein] <=> (2E)-Octadecenoyl-[acp]. (3R)-3-Hydroxyoctadecanoyl-[acyl-carrier protein] <=> (2E)-Octadecenoyl-[acp] + H2O (R07764, EC 2.3.1.-, 4.2.1.-). Catalysed by 3-hydroxyacyl-[acyl-carrier-protein] dehydratase: fabZ.
(2E)-Octadecenoyl-[acp] <=> Octadecanoyl-[acyl-carrier protein]. (2E)-Octadecenoyl-[acp] + NADH + H+ <=> Octadecanoyl-[acyl-carrier protein] + NAD+ (R07765, EC 1.3.1.9). Catalysed by enoyl-[acyl-carrier protein] reductase I: fabI.

## Other genes on the map
acpP (ACBT_0487): acyl carrier protein [K02078]

## Modules complete in this genome
Fatty acid biosynthesis, initiation (M00082)
Fatty acid biosynthesis, elongation (M00083)
